Pathway: Mycolic acid biosynthesis - Hafnia alvei
KEGG pathway hav00074
Organism: Hafnia alvei (Prokaryotes > Bacteria > Enterobacteria > Hafnia)
The steps and any description are KEGG's general ones. This genome's genes are matched to them by orthology.
Only part of this genome's gene assignments is listed here.
Class: Metabolism > Lipid metabolism

Mycolic acids are alpha-alkyl, beta-hydroxy long-chain fatty acids, which are essential components of the cell walls of mycobacteria and related bacteria such as Nocardia and Rhodococcus. The structures of mycolic acids are composed of a meromycolic chain and an alpha-branch. Functional groups and carbon chain lengths vary depending on the genus, species and strain levels of bacteria. Corynebacteria also synthesize mycolic acids, called corynomycolic acids, which are shorter and less modified than mycobacterial mycolic acids. In mycobacteria, the biosynthetic pathway starts with de novo synthesis and elongation of fatty acids by FAS I and FAS II, respectively. FAS II products undergo further elongation, desaturation and modification to produce meromycolic acids, while carboxylation of very-long-chain acyl-CoA further elongated by FAS I yields carboxyacyl-CoA (alpha-branch). Mycolic beta-ketoester formed by condensation of the activated meromycolic chain and the carboxylated acyl chain, upon reduction, leads to the mature mycolate, TMM (trehalose monomycolate). Mycolyltransferase (Ag85) then catalyzes the transfer of a mycolate from TMM to the cell wall arabinogalactan and to other TMMs to form mAGP and TDM (trehalose dimycolate), respectively.

## Reactions
* Apo-[acyl-carrier protein] => Acyl-carrier protein. CoA + Apo-[acyl-carrier protein] <=> Adenosine 3',5'-bisphosphate + Acyl-carrier protein (R01625, EC 2.7.8.7). Catalysed by holo-[acyl-carrier protein] synthase: acpS (AT03_05945).
